One subsystem of EMBL GEMs Roseivivax isoporae LMG 25204, a genome-scale metabolic model of Roseivivax isoporae LMG 25204: 5 reactions and 7 genes.
The model file names no subsystems; reactions are grouped by the subsystem or pathway that their identifiers have in BiGG, VMH, KEGG or MetaCyc, so a group may be only a fragment of its pathway.

1. Malate synthase, EC 2.3.3.9
   Acetyl-CoA + Glyoxylate + H2O => CoA + H+ + L-Malate  (cytosol)
   Genes: WP_043769350.1

2. Malic enzyme (NADP), EC 1.1.1.40
   L-Malate + NADP+ => CO2 + NADPH + Pyruvate  (cytosol)
   Genes: WP_043771183.1 or WP_043773466.1

3. Inorganic diphosphatase, EC 3.6.1.1
   H2O + Diphosphate => H+ + 2 Phosphate  (cytosol)
   Genes: WP_043767729.1 or WP_043768114.1 or WP_043772124.1

4. Inorganic triphosphatase, EC 3.6.1.25
   H2O + Inorganic triphosphate => H+ + Phosphate + Diphosphate  (cytosol)
   Genes: WP_043768114.1 or WP_043772124.1

5. Phosphoenolpyruvate carboxykinase, EC 4.1.1.49
   ATP + Oxaloacetate => ADP + CO2 + Phosphoenolpyruvate  (cytosol)
   Genes: WP_043765173.1

Subsystem: Anaplerotic Reactions